Organism: Aegilops tauschii
Source: MapMan bin assignment (PLAZA 5.0)

Genes assigned to this bin (1):
- AET7Gv20356100

MapMan bin: Cellular respiration > oxidative phosphorylation > cytochrome c reductase complex > component QCR8
Identifier: 2.4.3.7
Parent bin: Cellular respiration > oxidative phosphorylation > cytochrome c reductase complex
